One subsystem of EMBL GEMs Solemya velesiana gill symbiont, a genome-scale metabolic model of Solemya velesiana gill symbiont: 3 reactions and 2 genes.
The model file names no subsystems; reactions are grouped by the subsystem or pathway that their identifiers have in BiGG, VMH, KEGG or MetaCyc, so a group may be only a fragment of its pathway.

1. FMN reductase  NADPH dependent
   FMN + H+ + NADPH => NADP+ + Flavin mononucleotide reduced  (cytosol)
   Genes: WP_078483445.1

2. Menauinol oxidase  72 protons
   4 H+ [cytosol] + 0.5 O2 [cytosol] + Menaquinol 7 [cytosol] => H2O [cytosol] + 4 H+ [extracellular space] + Menaquinone 7 [cytosol]

3. NADH dehydrogenase  Menaquinone 7  no proton
   H+ + NADH + Menaquinone 7 => NAD+ + Menaquinol 7  (cytosol)
   Genes: WP_078482329.1

Genes: WP_078483445.1, WP_078482329.1

Subsystem: Membrane bioenergetics